L-leucine biosynthesis in Carnobacterium viridans

Class: Amino-acid biosynthesis. Proteins placed by automatic annotation (unreviewed entries).

Sub-pathway: L-leucine from 3-methyl-2-oxobutanoate
Step 4 of 4: branched-chain-amino-acid transaminase (EC 2.6.1.42). Genes: SAMN04487752_1803 (A0A1H0ZYZ9)
  L-leucine + 2-oxoglutarate = 4-methyl-2-oxopentanoate + L-glutamate [RHEA:18321]
  L-valine + 2-oxoglutarate = 3-methyl-2-oxobutanoate + L-glutamate [RHEA:24813]
  L-isoleucine + 2-oxoglutarate = (S)-3-methyl-2-oxopentanoate + L-glutamate [RHEA:24801]
